Polypeptide chain elongation in Microsporum canis CBS 113480

Class: Protein biosynthesis. Proteins placed by automatic annotation (unreviewed entries).

Member. Genes: MCYG_04064 (C5FN09)
  ATP + H2O = ADP + phosphate + H(+) [RHEA:13065]
Other members. Genes: MEF1 (MCYG_05732, C5FSR0)
